Pathway: Virion - Adenovirus - Chiloscyllium plagiosum (whitespotted bambooshark)
KEGG pathway cpla03267
Organism: Chiloscyllium plagiosum (whitespotted bambooshark) (Eukaryotes > Animals > other Vertebrates > Cartilaginous fishes)
Projected from a reference pathway through KEGG orthologs, so not all of it need apply to this organism.
Class: Genetic Information Processing > Information processing in viruses

Genes:
  122563169: membrane cofactor protein [K04007]
  cxadr (122555419): coxsackievirus and adenovirus receptor [K06788]
